A KEGG organism pathway
Organism: Yoonia vestfoldensis (Prokaryotes > Bacteria > Alphaproteobacteria > Yoonia)
The steps and any description are KEGG's general ones. This genome's genes are matched to them by orthology.

[Reactions]
* sn-Glycerol 3-phosphate => 1-Acyl-sn-glycerol 3-phosphate. sn-Glycerol 3-phosphate + Acyl-CoA <=> 1-Acyl-sn-glycerol 3-phosphate + CoA (R00851, EC 2.3.1.15). Catalysed by glycerol-3-phosphate O-acyltransferase: plsB (LOKVESSMR4R_02787).
* 1-Acyl-sn-glycerol 3-phosphate => Phosphatidate. Phosphatidate + CoA <=> 1-Acyl-sn-glycerol 3-phosphate + Acyl-CoA (R02241, EC 2.3.1.51). Catalysed by 1-acyl-sn-glycerol-3-phosphate acyltransferase: LOKVESSMR4R_02840.
* Glycerol => sn-Glycerol 3-phosphate. ATP + Glycerol <=> ADP + sn-Glycerol 3-phosphate (R00847, EC 2.7.1.30). Catalysed by glycerol kinase: glpK (LOKVESSMR4R_00762).
* Acyl phosphate + sn-Glycerol 3-phosphate => 1-Acyl-sn-glycerol 3-phosphate. Acyl phosphate + sn-Glycerol 3-phosphate <=> 1-Acyl-sn-glycerol 3-phosphate + Orthophosphate (R12241, EC 2.3.1.275). Catalysed by acyl phosphate:glycerol-3-phosphate acyltransferase: plsY (LOKVESSMR4R_02859).
* Digalactosyl-diacylglycerol => 1,2-Diacyl-3-beta-D-galactosyl-sn-glycerol. Digalactosyl-diacylglycerol + H2O <=> 1,2-Diacyl-3-beta-D-galactosyl-sn-glycerol + D-Galactose (R04470, EC 3.2.1.22). Catalysed by alpha-galactosidase: rafA (LOKVESSMR4R_02334).
* D-Glyceraldehyde <=> D-Glycerate. D-Glyceraldehyde + NAD+ + H2O <=> D-Glycerate + NADH + H+ (R01752, EC 1.2.1.3). Catalysed by aldehyde dehydrogenase (NAD+): aldA (LOKVESSMR4R_00351), puuC (LOKVESSMR4R_03658), ald (LOKVESSMR4R_03772).
* D-Glycerate => 2-Phospho-D-glycerate. D-Glycerate + ATP <=> 2-Phospho-D-glycerate + ADP (R08572, EC 2.7.1.165). Catalysed by glycerate 2-kinase: LOKVESSMR4R_01996.
* Acyl-[acyl-carrier protein] => Acyl phosphate. Acyl-[acyl-carrier protein] + Orthophosphate <=> Acyl phosphate + Acyl-carrier protein (R12240, EC 2.3.1.274). Catalysed by phosphate acyltransferase: plsX (LOKVESSMR4R_01642).

Name of this pathway: Glycerolipid metabolism - Yoonia vestfoldensis
KEGG pathway lvs00561
Class: Metabolism > Lipid metabolism
